Organism: Chenopodium quinoa
Source: MapMan bin assignment (MapMan store resource 546)

Genes assigned to this bin (2):
- aur62006196-ra
- aur62037024-ra

MapMan bin: Protein translocation > chloroplast > thylakoid membrane SRP insertion system > SRP43-SRP54 transit complex > component cpSRP54
Identifier: 23.1.7.3.2
Parent bin: Protein translocation > chloroplast > thylakoid membrane SRP insertion system > SRP43-SRP54 transit complex
